# Glycerophospholipid metabolism - Melampsora larici-populina
KEGG pathway mlr00564
Organism: Melampsora larici-populina (Eukaryotes > Fungi > Basidiomycetes > Pucciniomycetes)
The steps and any description are KEGG's general ones. This genome's genes are matched to them by orthology.
Class: Metabolism > Lipid metabolism

Phosphatidylcholine (PC) biosynthesis, PE => PC (module M00091, complete in this genome)
1. Phosphatidylethanolamine => Phosphatidyl-N-methylethanolamine. S-Adenosyl-L-methionine + Phosphatidylethanolamine <=> S-Adenosyl-L-homocysteine + Phosphatidyl-N-methylethanolamine (R02056, EC 2.1.1.17). Catalysed by phosphatidylethanolamine/phosphatidyl-N-methylethanolamine N-methyltransferase: MELLADRAFT_56993; phosphatidylethanolamine N-methyltransferase: MELLADRAFT_49631.
2. Phosphatidyl-N-methylethanolamine => Phosphatidyl-N-dimethylethanolamine. S-Adenosyl-L-methionine + Phosphatidyl-N-methylethanolamine <=> S-Adenosyl-L-homocysteine + Phosphatidyl-N-dimethylethanolamine (R03424, EC 2.1.1.71). Catalysed by phosphatidylethanolamine/phosphatidyl-N-methylethanolamine N-methyltransferase: MELLADRAFT_56993.
3. Phosphatidyl-N-dimethylethanolamine => Phosphatidylcholine. S-Adenosyl-L-methionine + Phosphatidyl-N-dimethylethanolamine <=> S-Adenosyl-L-homocysteine + Phosphatidylcholine (R01320, EC 2.1.1.71). Catalysed by phosphatidylethanolamine/phosphatidyl-N-methylethanolamine N-methyltransferase: MELLADRAFT_56993.

Phosphatidylethanolamine (PE) biosynthesis, PA => PS => PE (module M00093, complete in this genome)
1. Phosphatidate => CDP-diacylglycerol. CTP + Phosphatidate <=> Diphosphate + CDP-diacylglycerol (R01799, EC 2.7.7.41). Catalysed by phosphatidate cytidylyltransferase: MELLADRAFT_43988.
2. CDP-diacylglycerol => Phosphatidylserine. CDP-diacylglycerol + L-Serine <=> CMP + Phosphatidylserine (R01800, EC 2.7.8.8). Catalysed by CDP-diacylglycerol---serine O-phosphatidyltransferase: MELLADRAFT_72122.
3. Phosphatidylserine => Phosphatidylethanolamine. Phosphatidylserine <=> Phosphatidylethanolamine + CO2 (R02055, EC 4.1.1.65). Catalysed by phosphatidylserine decarboxylase: MELLADRAFT_32463, MELLADRAFT_46768.

Further reactions
Choline phosphate => CDP-choline. CTP + Choline phosphate <=> Diphosphate + CDP-choline (R01890, EC 2.7.7.15). Catalysed by choline-phosphate cytidylyltransferase: MELLADRAFT_48823.
CDP-ethanolamine => Phosphatidylethanolamine. CDP-ethanolamine + 1,2-Diacyl-sn-glycerol <=> CMP + Phosphatidylethanolamine (R02057, EC 2.7.8.1). Catalysed by ethanolaminephosphotransferase: MELLADRAFT_36939, MELLADRAFT_73391.
Acetylcholine => Choline. Acetylcholine + H2O <=> Choline + Acetate (R01026, EC 3.1.1.7). Catalysed by acetylcholinesterase: MELLADRAFT_105203, MELLADRAFT_109356, MELLADRAFT_112982, MELLADRAFT_112983, MELLADRAFT_112992, MELLADRAFT_117051, MELLADRAFT_123569, MELLADRAFT_48366, MELLADRAFT_68830.
Phosphatidylcholine => Phosphatidate. Phosphatidylcholine + H2O <=> Phosphatidate + Choline (R01310, EC 3.1.4.4). Catalysed by phospholipase D1/2: MELLADRAFT_47242, MELLADRAFT_48625.
Phosphatidate => 1,2-Diacyl-sn-glycerol. Phosphatidate + H2O <=> 1,2-Diacyl-sn-glycerol + Orthophosphate (R02239, EC 3.1.3.4). Catalysed by phosphatidate phosphatase LPIN: MELLADRAFT_88510; diacylglycerol diphosphate phosphatase / phosphatidate phosphatase: MELLADRAFT_117984, MELLADRAFT_34423, MELLADRAFT_41323, MELLADRAFT_50083.
1,2-Diacyl-sn-glycerol => Phosphatidate. CTP + 1,2-Diacyl-sn-glycerol <=> CDP + Phosphatidate (R09944, EC 2.7.1.174). Catalysed by diacylglycerol kinase (CTP): MELLADRAFT_29397.
Phosphatidylcholine => 1-Acyl-sn-glycero-3-phosphocholine. Phosphatidylcholine + H2O <=> 1-Acyl-sn-glycero-3-phosphocholine + Fatty acid (R01315, EC 3.1.1.4). Catalysed by cytosolic phospholipase A2: MELLADRAFT_86725.
1-Acyl-sn-glycero-3-phosphocholine => Phosphatidylcholine. Acyl-CoA + 1-Acyl-sn-glycero-3-phosphocholine <=> CoA + Phosphatidylcholine (R01318, EC 2.3.1.23). Catalysed by lysophospholipid acyltransferase: MELLADRAFT_44223, MELLADRAFT_46238.
1-Acyl-sn-glycero-3-phosphocholine => sn-Glycero-3-phosphocholine. 1-Acyl-sn-glycero-3-phosphocholine + H2O <=> sn-Glycero-3-phosphocholine + Fatty acid (R02746, EC 3.1.1.5). Catalysed by lysophospholipid hydrolase: MELLADRAFT_36213.
sn-Glycerol 3-phosphate <=> Glycerone phosphate. sn-Glycerol 3-phosphate + NAD+ <=> Glycerone phosphate + NADH + H+ (R00842, EC 1.1.1.8). Catalysed by glycerol-3-phosphate dehydrogenase (NAD+): MELLADRAFT_101681.
1-Acyl-sn-glycerol 3-phosphate => Phosphatidate. Phosphatidate + CoA <=> 1-Acyl-sn-glycerol 3-phosphate + Acyl-CoA (R02241, EC 2.3.1.51). Catalysed by lysophosphatidate acyltransferase: MELLADRAFT_56751; lysophospholipid acyltransferase: MELLADRAFT_44223, MELLADRAFT_46238.
sn-Glycerol 3-phosphate <=> Glycerone phosphate. sn-Glycerol 3-phosphate + FAD <=> Glycerone phosphate + FADH2 (R00848, EC 1.1.5.3). Catalysed by glycerol-3-phosphate dehydrogenase: MELLADRAFT_114369, MELLADRAFT_114817.
sn-Glycerol 3-phosphate => 1-Acyl-sn-glycerol 3-phosphate. sn-Glycerol 3-phosphate + Acyl-CoA <=> 1-Acyl-sn-glycerol 3-phosphate + CoA (R00851, EC 2.3.1.15). Catalysed by glycerol-3-phosphate O-acyltransferase / dihydroxyacetone phosphate acyltransferase: MELLADRAFT_44956, MELLADRAFT_78950.
2-Acyl-sn-glycero-3-phosphocholine => sn-Glycero-3-phosphocholine. 2-Acyl-sn-glycero-3-phosphocholine + H2O <=> sn-Glycero-3-phosphocholine + Fatty acid (R02747, EC 3.1.1.5). Catalysed by lysophospholipase II: MELLADRAFT_87434; lysophospholipid hydrolase: MELLADRAFT_36213.
Phosphatidylethanolamine => Phosphatidate. Phosphatidylethanolamine + H2O <=> Ethanolamine + Phosphatidate (R02051, EC 3.1.4.4). Catalysed by phospholipase D1/2: MELLADRAFT_47242, MELLADRAFT_48625.
Phosphatidylethanolamine => 1-Acyl-sn-glycero-3-phosphoethanolamine. Phosphatidylethanolamine + H2O <=> 1-Acyl-sn-glycero-3-phosphoethanolamine + Fatty acid (R02053, EC 3.1.1.4). Catalysed by cytosolic phospholipase A2: MELLADRAFT_86725.
1-Acyl-sn-glycero-3-phosphoethanolamine => sn-Glycero-3-phosphoethanolamine. 1-Acyl-sn-glycero-3-phosphoethanolamine + H2O <=> Fatty acid + sn-Glycero-3-phosphoethanolamine (R03416, EC 3.1.1.5). Catalysed by lysophospholipid hydrolase: MELLADRAFT_36213.
1-Acyl-sn-glycero-3-phosphoethanolamine => Phosphatidylethanolamine. Phosphatidylethanolamine + CoA <=> 1-Acyl-sn-glycero-3-phosphoethanolamine + Acyl-CoA (R04480, EC 2.3.1.23). Catalysed by lysophospholipid acyltransferase: MELLADRAFT_44223, MELLADRAFT_46238.
2-Acyl-sn-glycero-3-phosphoethanolamine => sn-Glycero-3-phosphoethanolamine. 2-Acyl-sn-glycero-3-phosphoethanolamine + H2O <=> Fatty acid + sn-Glycero-3-phosphoethanolamine (R03417, EC 3.1.1.5). Catalysed by lysophospholipase II: MELLADRAFT_87434; lysophospholipid hydrolase: MELLADRAFT_36213.
Phosphatidylethanolamine => Phosphatidylserine. Phosphatidylethanolamine + L-Serine <=> Phosphatidylserine + Ethanolamine (R07376, EC 2.7.8.29). Catalysed by phosphatidylserine synthase 2: MELLADRAFT_35829.
CDP-diacylglycerol => Phosphatidylglycerophosphate. CDP-diacylglycerol + sn-Glycerol 3-phosphate <=> CMP + Phosphatidylglycerophosphate (R01801, EC 2.7.8.5). Catalysed by CDP-diacylglycerol---glycerol-3-phosphate 3-phosphatidyltransferase: MELLADRAFT_103410.
Phosphatidylglycerophosphate => Phosphatidylglycerol. Phosphatidylglycerophosphate + H2O <=> Phosphatidylglycerol + Orthophosphate (R02029, EC 3.1.3.27). Catalysed by phosphatidylglycerophosphatase: MELLADRAFT_113823.
Phosphatidylglycerol => 1,2-Diacyl-sn-glycerol + 1,2-Diacyl-sn-glycerol. Phosphatidylglycerol + H2O <=> 1,2-Diacyl-sn-glycerol + sn-Glycerol 3-phosphate (R02027, EC 3.1.4.-). Catalysed by phosphatidylglycerol phospholipase C: MELLADRAFT_72523.
CDP-diacylglycerol + Phosphatidylglycerol => Cardiolipin. Phosphatidylglycerol + CDP-diacylglycerol <=> Cardiolipin + CMP (R02030, EC 2.7.8.41). Catalysed by cardiolipin synthase (CMP-forming): MELLADRAFT_71819.
Monolysocardiolipin => Cardiolipin. Acyl-CoA + Monolysocardiolipin <=> CoA + Cardiolipin (R09037, EC 2.3.1.-). Catalysed by monolysocardiolipin acyltransferase: MELLADRAFT_46945.
CDP-diacylglycerol => 1-Phosphatidyl-D-myo-inositol. CDP-diacylglycerol + myo-Inositol <=> CMP + 1-Phosphatidyl-D-myo-inositol (R01802, EC 2.7.8.11). Catalysed by CDP-diacylglycerol--inositol 3-phosphatidyltransferase: MELLADRAFT_32625.
1-Acylglycerophosphoinositol => 1-Phosphatidyl-D-myo-inositol. Acyl-CoA + 1-Acylglycerophosphoinositol <=> CoA + 1-Phosphatidyl-D-myo-inositol (R09034, EC 2.3.1.-). Catalysed by lysophospholipid acyltransferase: MELLADRAFT_44223, MELLADRAFT_46238.
1-Acyl-sn-glycero-3-phosphoserine => Phosphatidylserine. Acyl-CoA + 1-Acyl-sn-glycero-3-phosphoserine <=> CoA + Phosphatidylserine (R09035, EC 2.3.1.-). Catalysed by lysophospholipid acyltransferase: MELLADRAFT_44223, MELLADRAFT_46238.
1-Acyl-sn-glycero-3-phosphoglycerol => Phosphatidylglycerol. Acyl-CoA + 1-Acyl-sn-glycero-3-phosphoglycerol <=> CoA + Phosphatidylglycerol (R09036, EC 2.3.1.-). Catalysed by lysophospholipid acyltransferase: MELLADRAFT_44223, MELLADRAFT_46238.

Other genes on the map
MELLADRAFT_103198: hypothetical protein [K13333; EC 3.1.1.5]
MELLADRAFT_105902: hypothetical protein [K13333; EC 3.1.1.5]
MELLADRAFT_108088: hypothetical protein [K13333; EC 3.1.1.5]
MELLADRAFT_108332: hypothetical protein [K13333; EC 3.1.1.5]
MELLADRAFT_110222: hypothetical protein [K13333; EC 3.1.1.5]
MELLADRAFT_110225: hypothetical protein [K13333; EC 3.1.1.5]
MELLADRAFT_110259: hypothetical protein [K13333; EC 3.1.1.5]
MELLADRAFT_112094: hypothetical protein [K13333; EC 3.1.1.5]
MELLADRAFT_115499: hypothetical protein [K13333; EC 3.1.1.5]
MELLADRAFT_47650: hypothetical protein [K13333; EC 3.1.1.5]
MELLADRAFT_62630: hypothetical protein [K13333; EC 3.1.1.5]
MELLADRAFT_84371: hypothetical protein [K13333; EC 3.1.1.5]
MELLADRAFT_85114: hypothetical protein [K13333; EC 3.1.1.5]
MELLADRAFT_85985: hypothetical protein [K13333; EC 3.1.1.5]
MELLADRAFT_85987: hypothetical protein [K13333; EC 3.1.1.5]
MELLADRAFT_93528: hypothetical protein [K13333; EC 3.1.1.5]
MELLADRAFT_94783: hypothetical protein [K13333; EC 3.1.1.5]
MELLADRAFT_94935: hypothetical protein [K13333; EC 3.1.1.5]

Compounds on the reference map, across all species
Acyl-CoA; L-Serine; Acetaldehyde; sn-Glycerol 3-phosphate; Glycerone phosphate; Choline; Phosphatidylcholine; Ethanolamine; CDP-diacylglycerol; CDP-choline; Phosphatidylglycerol; Ethanolamine phosphate; Phosphatidylethanolamine; Phosphatidate; CDP-glycerol; CDP-ethanolamine; Choline phosphate; sn-Glycerol 1-phosphate; 1,2-Diacyl-sn-glycerol; sn-Glycero-3-phosphocholine; 1-Acyl-sn-glycerol 3-phosphate; 1-Phosphatidyl-D-myo-inositol; N-Methylethanolamine phosphate; sn-Glycero-3-phosphoethanolamine; Phosphatidyl-N-methylethanolamine; Acetylcholine; Phosphatidylserine; Acylglycerone phosphate; 1-Acylglycerophosphoinositol; L-Serine-phosphoethanolamine; Phosphatidylglycerophosphate; 2-Acyl-sn-glycerol 3-phosphate; 1-Acyl-sn-glycero-3-phosphocholine; 2-Acyl-sn-glycero-3-phosphocholine; Phosphatidyl-N-dimethylethanolamine; 1-Acyl-sn-glycero-3-phosphoethanolamine; 3-(O-Geranylgeranyl)-sn-glycerol 1-phosphate; 2,3-Bis-(O-geranylgeranyl)-sn-glycerol 1-phosphate; 2-Acyl-sn-glycero-3-phosphoethanolamine; 2-Acyl-sn-glycero-3-phosphoserine; Aminoacyl-phosphatidylglycerol; Cardiolipin; Triethanolamine; Diethanolamine; Phosphodimethylethanolamine; CDP-2,3-bis-(O-geranylgeranyl)-sn-glycerol; 1-Acyl-sn-glycero-3-phosphoserine; 1-Acyl-sn-glycero-3-phosphoglycerol; Monolysocardiolipin; Diacylglycerylhomoserine; Diacylglyceryl-N,N,N-trimethylhomoserine; 2,3-Bis-(O-geranylgeranyl)-sn-glycero-1-phospho-L-serine; 2,3-Bis-(O-phytanyl)-sn-glycerol 1-phosphate; Heptaprenylglyceryl phosphate; Heptaprenylglycerol; Diacetylheptaprenylglycerol

Modules complete in this genome
Phosphatidylcholine (PC) biosynthesis, PE => PC (M00091)
Phosphatidylethanolamine (PE) biosynthesis, PA => PS => PE (M00093)

Related pathways
Glycolysis / Gluconeogenesis; Glycine, serine and threonine metabolism; Glycerolipid metabolism; Inositol phosphate metabolism; Glycosylphosphatidylinositol (GPI)-anchor biosynthesis; Ether lipid metabolism; Pyruvate metabolism
